Pathway: Biosynthesis of various plant secondary metabolites - Sphingosinicella microcystinivorans
KEGG pathway smic00999
Organism: Sphingosinicella microcystinivorans (Prokaryotes > Bacteria > Alphaproteobacteria > Sphingosinicella)
Projected from a reference pathway through KEGG orthologs, so not all of it need apply to this organism.
Class: Metabolism > Biosynthesis of other secondary metabolites

Reactions
  L-Methionine => S-Adenosyl-L-methionine. Orthophosphate + Diphosphate + S-Adenosyl-L-methionine <=> ATP + L-Methionine + H2O (R00177, EC 2.5.1.6). Catalysed by S-adenosylmethionine synthetase: metK (SmB9_06610).
  3-Dehydroshikimate => 3,5-Dehydroshikimate. 3-Dehydroshikimate + NADP+ <=> 3,5-Dehydroshikimate + NADPH + H+ (R12885, EC 1.1.1.25). Catalysed by shikimate dehydrogenase: aroE (SmB9_07840).
